One subsystem of AGORA2 Sneathia amnii SN35, a genome-scale metabolic model of Sneathia amnii SN35, version 2.01: 6 reactions.

- ATP + Cobinamide + H+ <=> Adenosyl cobinamide + triphosphate(5-) in the cytosol. Cobinamide adenyltransferase (EC 2.5.1.17), no gene assigned.
- Adenosyl cobinamide + ATP => Adenosyl cobinamide phosphate + ADP + H+ in the cytosol. Adenosyl cobinamide kinase (EC 2.7.1.156), no gene assigned.
- Adenosyl cobinamide phosphate + GTP + H+ => Adenosine-GDP-cobinamide + Diphosphate in the cytosol. Adenosyl cobinamide phosphate guanyltransferase (EC 2.7.1.156), no gene assigned.
- Adenosine-GDP-cobinamide + N1-(alpha-D-ribosyl)-5,6-dimethylbenzimidazole => Adenosylcobalamin + GMP + H+ in the cytosol. Adenosylcobalamin 5-phosphate synthase (EC 3.1.3.73), no gene assigned.
- 2 S-Adenosyl-L-methionine + Coproporphyrinogen III => 2 CO2 + 2 5-Deoxyadenosine + 2 L-methionine + Protoporphyrinogen IX in the cytosol. Oxygen Independent coproporphyrinogen-III oxidase (EC 1.3.99.22), no gene assigned.
- N1-(5-Phospho-alpha-D-ribosyl)-5,6-dimethylbenzimidazole + H2O => phosphate + N1-(alpha-D-ribosyl)-5,6-dimethylbenzimidazole in the cytosol. alpha-ribazole 5-phosphate phosphatase (EC 3.1.3.-), no gene assigned.

Subsystem: Vitamin B12 metabolism